# Ubiquinone and other terpenoid-quinone biosynthesis - Xenorhabdus taiwanensis
KEGG pathway xta00130
Organism: Xenorhabdus taiwanensis (Prokaryotes > Bacteria > Enterobacteria > Xenorhabdus)
Projected from a reference pathway through KEGG orthologs, so not all of it need apply to this organism.
Only part of this genome's gene assignments is listed here.
Class: Metabolism > Metabolism of cofactors and vitamins

[Reactions]
- 5-Methoxy-2-methyl-3-(all-trans-polyprenyl)benzene-1,4-diol => 3-Demethylubiquinol. 5-Methoxy-2-methyl-3-(all-trans-polyprenyl)benzene-1,4-diol + Reduced acceptor + Oxygen <=> 3-Demethylubiquinol + Acceptor + H2O (R12067, EC 1.14.99.60). Catalysed by 3-demethoxyubiquinol 3-hydroxylase: ubiF (TCT1_11170).
- Links 2-Polyprenyl-3-methyl-6-methoxy-1,4-benzoquinone and 2-Polyprenyl-3-methyl-5-hydroxy-6-methoxy-1,4-benzoquinone. 2-Polyprenyl-3-methyl-6-methoxy-1,4-benzoquinone + Reduced acceptor + Oxygen <=> 2-Polyprenyl-3-methyl-5-hydroxy-6-methoxy-1,4-benzoquinone + Acceptor + H2O (R08775, EC 1.14.13.-). Catalysed by 3-demethoxyubiquinol 3-hydroxylase: ubiF.
- 4-Hydroxybenzoyl-CoA => 4-Hydroxybenzoate. 4-Hydroxybenzoyl-CoA + H2O <=> 4-Hydroxybenzoate + CoA (R01301, EC 3.1.2.23). Catalysed by 4-hydroxybenzoyl-CoA thioesterase: TCT1_04610.
